Organism: Lotus japonicus
Source: MapMan bin assignment (PLAZA 5.0)

Initiation complex (7):
Lj3g0009590, LjContig00155g0013710, Lj4g0007617, Lj4g0026236, Lj1g0025978, Lj3g0027020, Lj1g0009287

Nucleation complexes (7):
Lj4g0012954, Lj3g0019549, Lj5g0007272, Lj2g0020264, Lj2g0023088, Lj6g0016969, Lj1g0004140

Phagophore expansion (34):
Lj1g0003934, Lj1g0005044, Lj1g0005683, Lj1g0006305, Lj1g0014615, Lj1g0020362, Lj1g0025308, Lj2g0016961, Lj3g0000357, Lj3g0000434, Lj3g0002978, Lj3g0008628, Lj3g0010947, Lj3g0011702, Lj3g0012535, Lj3g0013928, Lj3g0015626, Lj3g0023253, Lj4g0000464, Lj4g0004322, Lj4g0009206, Lj4g0010787, Lj4g0014353, Lj4g0023649, Lj4g0027932,
Lj5g0002193, Lj5g0007910, Lj5g0017930, Lj5g0023439, Lj5g0024068, Lj6g0002314, Lj6g0008682, LjContig00141g0009861, LjContig00389g0002281

MapMan bin: Protein homeostasis > autophagy
Identifier: 19.3
Parent bin: Protein homeostasis
Child terms with annotated genes: Protein homeostasis > autophagy > initiation complex (7); Protein homeostasis > autophagy > nucleation complexes (7); Protein homeostasis > autophagy > phagophore expansion (34)
